Organism: Francisella tularensis subsp. novicida U112. Proteins placed by automatic annotation (unreviewed entries).

Member: epoxyqueuosine reductase (EC 1.17.99.6). Genes: queG (FTN_0773, A0Q5Z9)
  epoxyqueuosine(34) in tRNA + AH2 = queuosine(34) in tRNA + A + H2O [RHEA:32159]

Pathway: tRNA-queuosine biosynthesis (trna modification) in Francisella tularensis subsp. novicida U112.
